Carbapenem biosynthesis - Prochlorococcus sp. MIT 0604
KEGG pathway prc00332
Organism: Prochlorococcus sp. MIT 0604 (Prokaryotes > Bacteria > Cyanobacteriota > Prochlorococcus)
Derived from the reference map by orthology, which does not show that the pathway is active here.
Class: Metabolism > Biosynthesis of other secondary metabolites

Carbapenems are broad-spectrum beta-lactam antibiotics, which are often considered as the antibiotics of last resort. A naturally occurring carbapenem, thienamycin, was first discovered in Streptomyces cattleya. This diagram shows how a simple carbapenem, carbapenem-3-carboxylate, is synthesized from malonyl-CoA and pyrroline-5-carboxylate. For structurally complex carbapenems, such as thienamycin, olivanic acid, epi-thienamycin and carbapenems of the OA-6129 group, uncertainty remains about the mechanism and timing for the inversion of the C-5 carbapenam bridgehead, the desaturation of the C-2/C-3 bond and the attachment of the C-2 and C-6 side chains.

Reactions:
* L-Glutamate => L-Glutamyl 5-phosphate. ATP + L-Glutamate <=> ADP + L-Glutamyl 5-phosphate (R00239, EC 2.7.2.11). Catalysed by glutamate 5-kinase: EW14_0880.
* L-Glutamyl 5-phosphate => L-Glutamate 5-semialdehyde. L-Glutamate 5-semialdehyde + Orthophosphate + NADP+ <=> L-Glutamyl 5-phosphate + NADPH + H+ (R03313, EC 1.2.1.41). Catalysed by glutamate-5-semialdehyde dehydrogenase: EW14_0636.
